A KEGG organism pathway
Organism: Veillonella atypica (Prokaryotes > Bacteria > other Bacillota > Veillonella)
Derived from the reference map by orthology, which does not show that the pathway is active here.

[Reaction sequence 1 (genes listed for only part of it)]
(1) Propanoyl-CoA => (S)-Methylmalonyl-CoA. Reaction R01859. No gene is listed for this step.
(2) (S)-Methylmalonyl-CoA => (R)-Methylmalonyl-CoA. (R)-Methylmalonyl-CoA <=> (S)-Methylmalonyl-CoA (R02765, EC 5.1.99.1). Catalysed by methylmalonyl-CoA/ethylmalonyl-CoA epimerase: B7L28_06270.
(3) (R)-Methylmalonyl-CoA <=> Succinyl-CoA (R00833, EC 5.4.99.2). Catalysed by methylmalonyl-CoA mutase: B7L28_09040, B7L28_09045; methylmalonyl-CoA mutase, N-terminal domain: B7L28_06285; methylmalonyl-CoA mutase, C-terminal domain: B7L28_06280.

[Further reactions]
* (2S)-Ethylmalonyl-CoA <=> (2R)-Ethylmalonyl-CoA (R09979, EC 5.1.99.1). Catalysed by methylmalonyl-CoA/ethylmalonyl-CoA epimerase: B7L28_06270.
* 2-Phosphoglycolate => Glycolate. 2-Phosphoglycolate + H2O <=> Glycolate + Orthophosphate (R01334, EC 3.1.3.18). Catalysed by phosphoglycolate phosphatase: B7L28_05015, B7L28_05730.
* Glyoxylate + L-Glutamate => 2-Oxoglutarate + Glycine. Glycine + 2-Oxoglutarate <=> Glyoxylate + L-Glutamate (R00372, EC 2.6.1.-). Catalysed by 2-aminoadipate transaminase: B7L28_03565.
* Glyoxylate => Glycine. L-Alanine + Glyoxylate <=> Pyruvate + Glycine (R00369, EC 2.6.1.-). Catalysed by 2-aminoadipate transaminase: B7L28_03565.
* Glycine => L-Serine. 5,10-Methylenetetrahydrofolate + Glycine + H2O <=> Tetrahydrofolate + L-Serine (R00945, EC 2.1.2.1). Catalysed by glycine hydroxymethyltransferase: B7L28_05395.
* Hydroxypyruvate => D-Glycerate. D-Glycerate + NAD+ <=> Hydroxypyruvate + NADH + H+ (R01388, EC 1.1.1.26). Catalysed by glyoxylate reductase: B7L28_06385.
* Glycolate <=> Glyoxylate. Glycolate + NAD+ <=> Glyoxylate + NADH + H+ (R00717, EC 1.1.1.26). Catalysed by glyoxylate reductase: B7L28_06385.
* L-Glutamate => L-Glutamine. ATP + L-Glutamate + Ammonia <=> ADP + Orthophosphate + L-Glutamine (R00253, EC 6.3.1.2). Catalysed by glutamine synthetase: B7L28_04315.
* (R,R)-Tartaric acid <=> Oxaloacetate. (R,R)-Tartaric acid <=> Oxaloacetate + H2O (R00339, EC 4.2.1.32). Catalysed by L(+)-tartrate dehydratase alpha subunit: B7L28_06465; L(+)-tartrate dehydratase beta subunit: B7L28_06460.
* Ethylene glycol <=> Glycolaldehyde. Ethylene glycol + NAD+ <=> Glycolaldehyde + NADH + H+ (R01781, EC 1.1.1.77). Catalysed by lactaldehyde reductase: B7L28_09105.

Name of this pathway: Glyoxylate and dicarboxylate metabolism - Veillonella atypica
KEGG pathway vat00630
Class: Metabolism > Carbohydrate metabolism
